# Cell wall organisation > Casparian strip formation

Organism: Chenopodium quinoa
Source: MapMan bin assignment (PLAZA 5.0)

Cell wall organisation > Casparian strip formation > regulatory protein (MYB36) (1):
- AUR62039999

Cell wall organisation > Casparian strip formation > regulatory protein (ESB1) (3):
- AUR62009637
- LOC110688488 (dirigent protein 10-like)
- LOC110696793 (dirigent protein 25-like)

Cell wall organisation > Casparian strip formation > lignin polymerization scaffold protein (CASP) (6):
- AUR62024407
- LOC110706345 (casparian strip membrane protein 1-like)
- LOC110707117 (casparian strip membrane protein 2-like)
- LOC110712845 (casparian strip membrane protein 1-like)
- LOC110725767 (casparian strip membrane protein 1-like)
- LOC110730950 (casparian strip membrane protein 1-like)

Identifier: 21.10
Parent bin: Cell wall organisation
Child terms with annotated genes: Cell wall organisation > Casparian strip formation > regulatory protein (MYB36) (1); Cell wall organisation > Casparian strip formation > regulatory protein (ESB1) (3); Cell wall organisation > Casparian strip formation > lignin polymerization scaffold protein (CASP) (6)
